Lysine metabolism in Blautia wexlerae ERR2230049
Subsystem of AGORA2 Blautia wexlerae ERR2230049, a genome-scale metabolic model of Blautia wexlerae ERR2230049, version 2.01. It holds 6 reactions and 8 genes.

1. L,L-diaminopimelate aminotransferase, EC 2.6.1.83
   LL-2,6-Diaminoheptanedioate + 2-Oxoglutarate ⇌ L-glutamate + H2O + H+ + 2,3,4,5-Tetrahydrodipicolinate  (cytosol)
   Genes: ERR2230049.contigs.RAST.CDS.505

2. succinyldiaminopimelate transaminase, EC 2.6.1.17
   2-Oxoglutarate + N-Succinyl-LL-2,6-diaminoheptanedioate ⇌ L-glutamate + N-Succinyl-2-L-amino-6-oxoheptanedioate  (cytosol)
   Genes: ERR2230049.contigs.RAST.CDS.1098

3. diaminopimelate epimerase, EC 5.1.1.7
   LL-2,6-Diaminoheptanedioate ⇌ meso-2,6-Diaminoheptanedioate  (cytosol)
   Genes: ERR2230049.contigs.RAST.CDS.3733 or ERR2230049.contigs.RAST.CDS.2598

4. diaminopimelate decarboxylase, EC 4.1.1.20
   meso-2,6-Diaminoheptanedioate + H+ → CO2 + L-lysine  (cytosol)
   Genes: ERR2230049.contigs.RAST.CDS.2389 or ERR2230049.contigs.RAST.CDS.265

5. lysine decarboxylase, EC 4.1.1.18
   H+ + L-lysine → 1,5-Diaminopentane + CO2  (cytosol)
   Genes: ERR2230049.contigs.RAST.CDS.2498 or ERR2230049.contigs.RAST.CDS.964

6. L-2-Amino-6-oxopimelate conversion to 2,3,4,5-Tetrahydrodipicolinate (spontaneous)
   L-2-Amino-6-oxopimelate → H2O + H+ + 2,3,4,5-Tetrahydrodipicolinate  (cytosol)